EMBL GEMs Nitratireductor soli ZZ 1: Murein Recycling
Organism: Nitratireductor soli ZZ 1
31 reactions and 25 genes.
The model file names no subsystems; reactions are grouped by the subsystem or pathway that their identifiers have in BiGG, VMH, KEGG or MetaCyc, so a group may be only a fragment of its pathway.

1. Murein D,D-endopeptidase (murein5px4p) (periplasm) (MDDEP3pp)
   H2O + Two disacharide linked murein units, pentapeptide crosslinked tetrapeptide (A2pm->D-ala) (middle of chain) -> Two linked disacharide pentapeptide and tetrapeptide murein units (uncrosslinked, middle of chain)  (periplasm)
   Genes: WP_082143822.1

2. Murein D,D-endopeptidase (murein4px4px4p) (periplasm) (MDDEP4pp)
   H2O + Three disacharide linked murein units (tetrapeptide crosslinked tetrapeptide (A2pm->D-ala) & tetrapeptide corsslinked tetrapeptide (A2pm->D-ala)) (middle of chain) -> Three disacharide linked murein units (tetrapeptide crosslinked tetrapeptide (A2pm->D-ala), one uncrosslinked tetrapaptide) (middle of chain)  (periplasm)
   Genes: WP_082143822.1

3. Murein lytic transglycosylase (murein4px4p4p) (periplasm) (MLTGY4pp)
   Three disacharide linked murein units (tetrapeptide crosslinked tetrapeptide (A2pm->D-ala), one uncrosslinked tetrapaptide) (middle of chain) -> N-Acetyl-D-glucosamine(anhydrous)N-Acetylmuramyl-tetrapeptide + Two disacharide linked murein units, tetrapeptide corsslinked tetrapeptide (A2pm->D-ala) (middle of chain)  (periplasm)
   Genes: WP_048647221.1 or WP_048647589.1 or WP_048647771.1 or WP_082143699.1

4. N-Acetyl-D-glucosamine(anhydrous)N-Acetylmuramyl-tetrapeptide amidase (periplasm) (AGM4PApp)
   N-Acetyl-D-glucosamine(anhydrous)N-Acetylmuramyl-tetrapeptide + H2O -> L-alanine-D-glutamate-meso-2,6-diaminoheptanedioate-D-alanine + N-Acetyl-D-glucosamine(anhydrous)N-Acetylmuramic acid  (periplasm)
   Genes: WP_048648820.1 or WP_082143735.1

5. Tetrapeptide (LalaDgluMdapDala) transport via ABC system (periplasm) (4PEPTabcpp)
   ATP [cytosol] + H2O [cytosol] + L-alanine-D-glutamate-meso-2,6-diaminoheptanedioate-D-alanine [periplasm] -> L-alanine-D-glutamate-meso-2,6-diaminoheptanedioate-D-alanine [cytosol] + ADP [cytosol] + H+ [cytosol] + Phosphate [cytosol]
   Genes: (WP_048645674.1 and WP_048648886.1 and WP_048649202.1 and WP_048649203.1 and WP_048649204.1) or (WP_048647342.1 and WP_048648886.1 and WP_048649202.1 and WP_048649203.1 and WP_048649204.1)

6. Tetrapeptide L,D-carboxypeptidase (4PCP)
   L-alanine-D-glutamate-meso-2,6-diaminoheptanedioate-D-alanine + H2O -> L-alanine-D-glutamate-meso-2,6-diaminoheptanedioate + D-Alanine  (cytosol)
   Genes: WP_048645986.1

7. L-alanyl-gamma-D-glutamyl-meso-diaminopimelate hydrolase (LADGMDH)
   L-alanine-D-glutamate-meso-2,6-diaminoheptanedioate + H2O -> Meso-2,6-Diaminoheptanedioate + L-alanine-D-glutamate  (cytosol)

8. L-alanyl-gamma-glutamate epimerase (ALAGLUE), EC 5.1.1.20
   L-alanine-D-glutamate <-> L-alanine-L-glutamate  (cytosol)
   Genes: WP_048648754.1

9. L-alanyl-gamma-L-glutamate peptidase (LALGP), EC 3.4.13.18
   L-alanine-L-glutamate + H2O -> L-Alanine + L-Glutamate  (cytosol)

10. UDP-N-acetylmuramate:L-alanyl-gamma-D-glutamyl-meso-diaminopimelate ligase (UM3PL)
   L-alanine-D-glutamate-meso-2,6-diaminoheptanedioate + ATP + UDP-N-acetylmuramate -> ADP + H+ + Phosphate + UDP-N-acetylmuramoyl-L-alanyl-D-gamma-glutamyl-meso-2,6-diaminopimelate  (cytosol)

11. GlcNAc-anhMurNAc transport in via proton symport (periplasm) (AGMt2pp)
   N-Acetyl-D-glucosamine(anhydrous)N-Acetylmuramic acid [periplasm] + H+ [periplasm] -> N-Acetyl-D-glucosamine(anhydrous)N-Acetylmuramic acid [cytosol] + H+ [cytosol]
   Genes: WP_048646712.1

12. N-Acetyl-D-glucosamine(anhydrous)N-Acetylmuramyl beta -1,4-N-acetylglucosaminidase (AGMH)
   N-Acetyl-D-glucosamine(anhydrous)N-Acetylmuramic acid + H2O -> N-Acetyl-D-glucosamine + 1,6-anhydrous-N-Acetylmuramate  (cytosol)
   Genes: WP_048647983.1

13. N-acetylglucosamine kinase (ACGAMK), EC 2.7.1.59
   N-Acetyl-D-glucosamine + ATP -> N-Acetyl-D-glucosamine 6-phosphate + ADP + H+  (cytosol)

14. 1,6-anhydrous-N-Acetylmuramate kinase (ANHMK)
   1,6-anhydrous-N-Acetylmuramate + ATP + H2O -> N-acetylmuramate 6-phosphate + ADP + H+  (cytosol)
   Genes: WP_048645404.1

15. GlcNAc-anhMurNAc tetrapeptide transport in via proton symport (periplasm) (AGM4Pt2pp)
   N-Acetyl-D-glucosamine(anhydrous)N-Acetylmuramyl-tetrapeptide [periplasm] + H+ [periplasm] -> N-Acetyl-D-glucosamine(anhydrous)N-Acetylmuramyl-tetrapeptide [cytosol] + H+ [cytosol]
   Genes: WP_048646712.1

16. N-Acetyl-D-glucosamine(anhydrous)N-Acetylmuramyl-tetrapeptide amidase (AGM4PA)
   N-Acetyl-D-glucosamine(anhydrous)N-Acetylmuramyl-tetrapeptide + H2O -> L-alanine-D-glutamate-meso-2,6-diaminoheptanedioate-D-alanine + N-Acetyl-D-glucosamine(anhydrous)N-Acetylmuramic acid  (cytosol)
   Genes: WP_048648127.1 or WP_082143735.1

17. N-Acetyl-D-glucosamine(anhydrous)N-Acetylmuramyl-tetrapeptide L,D-carboxypeptidase (AGM4PCP)
   N-Acetyl-D-glucosamine(anhydrous)N-Acetylmuramyl-tetrapeptide + H2O -> D-Alanine + N-Acetyl-D-glucosamine(anhydrous)N-Acetylmuramyl-tripeptide  (cytosol)
   Genes: WP_048645986.1

18. N-Acetyl-D-glucosamine(anhydrous)N-Acetylmuramyl-tripeptide amidase (AGM3PA)
   N-Acetyl-D-glucosamine(anhydrous)N-Acetylmuramyl-tripeptide + H2O -> L-alanine-D-glutamate-meso-2,6-diaminoheptanedioate + N-Acetyl-D-glucosamine(anhydrous)N-Acetylmuramic acid  (cytosol)
   Genes: WP_048648127.1 or WP_082143735.1

19. N-Acetyl-D-glucosamine(anhydrous)N-Acetylmuramyl-tripeptide beta -1,4-N-acetylglucosaminidase (AGM3PH)
   N-Acetyl-D-glucosamine(anhydrous)N-Acetylmuramyl-tripeptide + H2O -> N-Acetyl-D-glucosamine + 1,6-anhydrous-N-Acetylmuramyl-tripeptide  (cytosol)
   Genes: WP_048647983.1

20. Anhydrous-N-Acetylmuramyl-tripeptide amidase (AM3PA)
   1,6-anhydrous-N-Acetylmuramyl-tripeptide + H2O -> L-alanine-D-glutamate-meso-2,6-diaminoheptanedioate + 1,6-anhydrous-N-Acetylmuramate  (cytosol)
   Genes: WP_048648127.1 or WP_082143735.1

21. N-Acetyl-D-glucosamine(anhydrous)N-Acetylmuramyl-tetrapeptide beta -1,4-N-acetylglucosaminidase (AGM4PH)
   N-Acetyl-D-glucosamine(anhydrous)N-Acetylmuramyl-tetrapeptide + H2O -> N-Acetyl-D-glucosamine + 1,6-anhydrous-N-Acetylmuramyl-tetrapeptide  (cytosol)
   Genes: WP_048647983.1

22. Anhydrous-N-Acetylmuramyl-tetrapeptide amidase (AM4PA)
   1,6-anhydrous-N-Acetylmuramyl-tetrapeptide + H2O -> L-alanine-D-glutamate-meso-2,6-diaminoheptanedioate-D-alanine + 1,6-anhydrous-N-Acetylmuramate  (cytosol)
   Genes: WP_048648127.1 or WP_082143735.1

23. Anhydrous-N-Acetylmuramyl-tetrapeptide L,D-carboxypeptidase (AM4PCP)
   1,6-anhydrous-N-Acetylmuramyl-tetrapeptide + H2O -> D-Alanine + 1,6-anhydrous-N-Acetylmuramyl-tripeptide  (cytosol)
   Genes: WP_048645986.1

24. Murein D,D-endopeptidase (murein4px4p) (periplasm) (MDDEP1pp)
   H2O + Two disacharide linked murein units, tetrapeptide corsslinked tetrapeptide (A2pm->D-ala) (middle of chain) -> Two linked disacharide tetrapeptide murein units (uncrosslinked, middle of chain)  (periplasm)
   Genes: WP_082143822.1

25. Murein lytic transglycosylase (murein4p4p) (periplasm) (MLTGY1pp)
   Two linked disacharide tetrapeptide murein units (uncrosslinked, middle of chain) -> 2 N-Acetyl-D-glucosamine(anhydrous)N-Acetylmuramyl-tetrapeptide  (periplasm)
   Genes: WP_048647221.1 or WP_048647589.1 or WP_048647771.1 or WP_082143699.1

26. Murein L,D-endopeptidase (murein5px3p) (periplasm) (MLDEP2pp)
   H2O + Two disacharide linked murein units, pentapeptide corsslinked tripeptide (A2pm->A2pm) (middle of chain) -> Two linked disacharide pentapeptide and tripeptide murein units (uncrosslinked, middle of chain)  (periplasm)
   Genes: WP_048645529.1 or WP_048648604.1 or WP_048648801.1 or WP_053086155.1 or WP_087587017.1 or WP_087587131.1

27. Murein lytic transglycosylase (murein4p3p) (periplasm) (MLTGY2pp)
   Two linked disacharide tetrapeptide and tripeptide murein units (uncrosslinked, middle of chain) -> N-Acetyl-D-glucosamine(anhydrous)N-Acetylmuramyl-tripeptide + N-Acetyl-D-glucosamine(anhydrous)N-Acetylmuramyl-tetrapeptide  (periplasm)
   Genes: WP_048647221.1 or WP_048647589.1 or WP_048647771.1 or WP_082143699.1

28. N-Acetyl-D-glucosamine(anhydrous)N-Acetylmuramyl-tripeptide amidase (periplasm) (AGM3PApp)
   N-Acetyl-D-glucosamine(anhydrous)N-Acetylmuramyl-tripeptide + H2O -> L-alanine-D-glutamate-meso-2,6-diaminoheptanedioate + N-Acetyl-D-glucosamine(anhydrous)N-Acetylmuramic acid  (periplasm)
   Genes: WP_048648820.1 or WP_082143735.1

29. Tripeptide (LalaDgluMdap) transport via ABC system (periplasm) (3PEPTabcpp)
   ATP [cytosol] + H2O [cytosol] + L-alanine-D-glutamate-meso-2,6-diaminoheptanedioate [periplasm] -> L-alanine-D-glutamate-meso-2,6-diaminoheptanedioate [cytosol] + ADP [cytosol] + H+ [cytosol] + Phosphate [cytosol]
   Genes: (WP_048645674.1 and WP_048648886.1 and WP_048649202.1 and WP_048649203.1 and WP_048649204.1) or (WP_048647342.1 and WP_048648886.1 and WP_048649202.1 and WP_048649203.1 and WP_048649204.1)

30. GlcNAc-anhMurNAc tripeptide transport in via proton symport (periplasm) (AGM3Pt2pp)
   N-Acetyl-D-glucosamine(anhydrous)N-Acetylmuramyl-tripeptide [periplasm] + H+ [periplasm] -> N-Acetyl-D-glucosamine(anhydrous)N-Acetylmuramyl-tripeptide [cytosol] + H+ [cytosol]
   Genes: WP_048646712.1

31. Murein lytic transglycosylase (murein3p3p) (periplasm) (MLTGY3pp)
   Two linked disacharide tripeptide murein units (uncrosslinked, middle of chain) -> 2 N-Acetyl-D-glucosamine(anhydrous)N-Acetylmuramyl-tripeptide  (periplasm)
   Genes: WP_048647221.1 or WP_048647589.1 or WP_048647771.1 or WP_082143699.1